Sulfur relay system - Kwoniella shivajii
KEGG pathway ksh04122
Organism: Kwoniella shivajii (Eukaryotes > Fungi > Basidiomycetes > Tremellomycetes)
Projected from a reference pathway through KEGG orthologs, so not all of it need apply to this organism.
Class: Genetic Information Processing > Folding, sorting and degradation

Ubiquitin and ubiquitin-like proteins (Ubls) are signalling messengers that control many cellular functions, such as cell proliferation, apoptosis, and DNA repair. It is suggested that Ub-protein modification evolved from prokaryotic sulfurtransfer systems. Molybdenum cofactor (Moco) and thiamin are sulfur-containing cofactors whose biosynthesis includes a key sulfur transfer step that uses unique sulfur carrier proteins, MoaD and ThiS. Ubiquitin, MoaD, and ThiS are all structurally related proteins whose C-termini are activated through adenylation by homologous E1-like enzymes. s2T biosynthesis may share similar chemistry with Moco and thiamin synthesis. In Saccharomyces cerevisiae, Urm1 and Uba4 function as part of a ubl protein conjugation system, though they have sequence homology to bacterial sulfur-transfer enzymes and the ability to function in sulfur transfer.

Interactions and regulation (reference wiring, genes placed by orthology)
* IL334_002035 activates IL334_004857/IL334_005765.
* IL334_004857/IL334_005765 activates IL334_001918.
* IL334_005301 activates IL334_002859.
* IL334_002035 activates IL334_001918.
* IL334_003626 activates IL334_001918.

Genes
* IL334_002035 (87954166): (RefSeq) cysteine desulfurase IscS [K04487; EC 2.8.1.7]
* IL334_004857 (87956988): (RefSeq) uncharacterized protein [K01011; EC 2.8.1.1, 2.8.1.2]
* IL334_005765 (87957895): (RefSeq) uncharacterized protein [K01011; EC 2.8.1.1, 2.8.1.2]
* IL334_003626 (87955757): (RefSeq) uncharacterized protein [K12161]
* IL334_001918 (87954049): (RefSeq) uncharacterized protein [K11996; EC 2.7.7.80, 2.8.1.11]
* IL334_005301 (87957432): (RefSeq) cytoplasmic tRNA 2-thiolation protein 1 [K14168; EC 2.7.7.-]
* IL334_002859 (87954990): (RefSeq) uncharacterized protein [K14169]
